Oxidative Phosphorylation in Chromobacterium amazonense DSM 26508
Subsystem of EMBL GEMs Chromobacterium amazonense DSM 26508, a genome-scale metabolic model of Chromobacterium amazonense DSM 26508. It holds 26 reactions and 35 genes.
The model file names no subsystems; reactions are grouped by the subsystem or pathway that their identifiers have in BiGG, VMH, KEGG or MetaCyc, so a group may be only a fragment of its pathway.

1. Cytochrome oxidase bd (ubiquinol-8: 2 protons) (periplasm) (CYTBDpp)
   2 H+ [cytosol] + 0.5 O2 [cytosol] + Ubiquinol-8 [cytosol] -> H2O [cytosol] + Ubiquinone-8 [cytosol] + 2 H+ [periplasm]
   Genes: WP_043624362.1 and WP_071109320.1

2. Cytochrome oxidase bo3 (ubiquinol-8: 2.5 protons) (CYTBO3)
   2.5 H+ [cytosol] + 0.5 O2 [cytosol] + Ubiquinol-8 [cytosol] -> H2O [cytosol] + Ubiquinone-8 [cytosol] + 2.5 H+ [extracellular space]
   Genes: WP_043620258.1 and WP_043620261.1 and WP_043620263.1 and WP_071108963.1

3. Cytochrome oxidase bo3 (ubiquinol-8: 4 protons) (periplasm) (CYTBO3_4pp)
   4 H+ [cytosol] + 0.5 O2 [cytosol] + Ubiquinol-8 [cytosol] -> H2O [cytosol] + Ubiquinone-8 [cytosol] + 4 H+ [periplasm]
   Genes: WP_043620258.1 and WP_043620261.1 and WP_043620263.1 and WP_071108963.1

4. Formate dehydrogenase (quinone-8: 2 protons) (FDH2), EC 1.2.2.1
   Formate [cytosol] + 3 H+ [cytosol] + Ubiquinone-8 [cytosol] -> CO2 [cytosol] + Ubiquinol-8 [cytosol] + 2 H+ [extracellular space]
   Genes: WP_071110520.1 or (WP_043621945.1 and WP_071109603.1 and WP_083340898.1)

5. Formate Dehydrogenase (menaquinone-8: 2 protons) (FDH3), EC 1.2.2.1
   Formate [cytosol] + 3 H+ [cytosol] + Menaquinone 8 [cytosol] -> CO2 [cytosol] + Menaquinol 8 [cytosol] + 2 H+ [extracellular space]
   Genes: WP_043621945.1 and WP_071109603.1 and WP_083340898.1

6. Formate dehydrogenase (quinone-8) (periplasm) (FDH4pp)
   2 H+ [cytosol] + Ubiquinone-8 [cytosol] + Formate [periplasm] -> Ubiquinol-8 [cytosol] + CO2 [periplasm] + H+ [periplasm]
   Genes: (WP_043621945.1 and WP_071109603.1) or (WP_043621945.1 and WP_083340898.1) or (WP_043621945.1 and WP_071109603.1 and WP_083340898.1)

7. Formate dehydrogenase (quinone-8) (periplasm) (FDH4pp_1), EC 1.2.2.1
   2 H+ [cytosol] + Ubiquinone-8 [cytosol] + Formate [periplasm] -> CO2 [cytosol] + Ubiquinol-8 [cytosol] + H+ [periplasm]
   Genes: WP_043621945.1 and WP_071109603.1 and WP_083340898.1

8. Formate Dehydrogenase (menaquinone-8) (periplasm) (FDH5pp)
   2 H+ [cytosol] + Menaquinone 8 [cytosol] + Formate [periplasm] -> Menaquinol 8 [cytosol] + CO2 [periplasm] + H+ [periplasm]
   Genes: (WP_043621945.1 and WP_071109603.1) or (WP_043621945.1 and WP_071109603.1 and WP_083340898.1)

9. Formate Dehydrogenase (menaquinone-8) (periplasm) (FDH5pp_1), EC 1.2.2.1
   2 H+ [cytosol] + Menaquinone 8 [cytosol] + Formate [periplasm] -> CO2 [cytosol] + Menaquinol 8 [cytosol] + H+ [periplasm]
   Genes: WP_043621945.1 and WP_071109603.1 and WP_083340898.1

10. Fumarate reductase (FRD7)
   Fumarate + Ubiquinol-8 -> Ubiquinone-8 + Succinate  (cytosol)
   Genes: WP_071108993.1 and WP_071108994.1 and WP_071108995.1 and WP_083340832.1

11. Glycerol-3-phosphate dehydrogenase (ubiquinone-8) (G3PD5)
   Glycerol 3-phosphate + Ubiquinone-8 -> Dihydroxyacetone phosphate + Ubiquinol-8  (cytosol)
   Genes: WP_071110727.1

12. L-Lactate dehydrogenase (ubiquinone) (L_LACD2), EC 1.1.2.3
   L-Lactate + Ubiquinone-8 -> Pyruvate + Ubiquinol-8  (cytosol)
   Genes: WP_071108403.1 and WP_071108404.1 and WP_071108405.1

13. L-Lactate dehydrogenase (menaquinone) (L_LACD3), EC 1.1.2.3
   L-Lactate + Menaquinone 8 -> Menaquinol 8 + Pyruvate  (cytosol)
   Genes: WP_071108403.1 and WP_071108404.1 and WP_071108405.1

14. NADH dehydrogenase (menaquinone-8 & 0 protons) (NADH10)
   H+ + Menaquinone 8 + NADH -> Menaquinol 8 + NAD+  (cytosol)
   Genes: WP_043623529.1 or WP_071109911.1

15. NADH dehydrogenase (ubiquinone-8 ) (NADH5)
   H+ + NADH + Ubiquinone-8 -> NAD+ + Ubiquinol-8  (cytosol)
   Genes: WP_043623529.1

16. NADH dehydrogenase (demethylmenaquinone-8 & 0 protons) (NADH9)
   2-Demethylmenaquinone 8 + H+ + NADH -> 2-Demethylmenaquinol 8 + NAD+  (cytosol)
   Genes: WP_043623529.1

17. NADPH Quinone Reductase (Ubiquinone-8) (NADPHQR2)
   H+ + NADPH + Ubiquinone-8 -> NADP+ + Ubiquinol-8  (cytosol)
   Genes: WP_071110750.1

18. NADPH Quinone Reductase (Menaquinone-8) (NADPHQR3)
   H+ + Menaquinone 8 + NADPH -> Menaquinol 8 + NADP+  (cytosol)
   Genes: WP_071109911.1

19. NAD transhydrogenase (NADTRHD), EC 1.6.1.3
   NAD+ + NADPH -> NADH + NADP+  (cytosol)
   Genes: WP_071108733.1 and WP_071108734.1

20. QRr
   H+ + NADPH + Ubiquinone -> NADP+ + Ubiquinol  (cytosol)
   Genes: WP_071108612.1

21. NAD(P) transhydrogenase (THD2), EC 1.6.1.1
   NADH [cytosol] + NADP+ [cytosol] + 2 H+ [extracellular space] -> 2 H+ [cytosol] + NAD+ [cytosol] + NADPH [cytosol]
   Genes: WP_071108733.1 and WP_071108734.1

22. NAD(P) transhydrogenase (periplasm) (THD2pp), EC 1.6.1.1
   NADH [cytosol] + NADP+ [cytosol] + 2 H+ [periplasm] -> 2 H+ [cytosol] + NAD+ [cytosol] + NADPH [cytosol]
   Genes: WP_071108733.1 and WP_071108734.1

23. Thioredoxin reductase (NADPH) (TRDR), EC 1.8.1.9
   H+ + NADPH + Oxidized thioredoxin -> NADP+ + Reduced thioredoxin  (cytosol)
   Genes: WP_043628244.1 or WP_043628351.1 or WP_083340776.1 or (WP_043625554.1 and WP_043628351.1) or (WP_043628244.1 and WP_043628351.1)

24. CYO1a
   2 H+ [cytosol] + 2 Ferricytochrome c [cytosol] + Ubiquinol [cytosol] -> 2 H+ [extracellular space] + 2 Ferrocytochrome c C42H53FeN8O6S2 [cytosol] + Ubiquinone [cytosol]

25. CYO1b
   0.5 O2 + 2 Ferrocytochrome c C42H53FeN8O6S2 -> H2O + 2 Ferricytochrome c  (cytosol)
   Genes: WP_043621412.1 and WP_071109782.1 and WP_071109783.1 and WP_071109784.1

26. CYO1 KT (CYO1_KT)
   2 H+ [cytosol] + Ubiquinol-8 [cytosol] + 2 Ferricytochrome c [cytosol] -> Ubiquinone-8 [cytosol] + 2 H+ [periplasm] + 2 Ferrocytochrome c C42H53FeN8O6S2 [cytosol]
   Genes: WP_043620226.1 and WP_071108969.1 and WP_071108970.1